Clusters of the STRING functional association network
Organism: Pseudomonas parafulva
Each line gives the genes, then the name.

AIZ33233.1, AIZ33234.1, AIZ33235.1, AIZ34069.1, AIZ34528.1 -> Molybdate ion transport
rplX, rpmC, rplV, rplW, rplD, rplC -> Mixed, incl. KOW (Kyprides, Ouzounis, Woese) motif., and Methylation
AIZ35658.1, thiE, AIZ35694.1, thiG, thiC -> Thiamine diphosphate metabolic process
AIZ31580.1, AIZ31645.1, AIZ34157.1, AIZ35036.1, AIZ35037.1 -> Alkane catabolic process, and Nitrate assimilation
AIZ33818.1, AIZ33819.1, AIZ33820.1, dapD, AIZ33822.1, AIZ33823.1, AIZ33824.1, AIZ33825.1, dapE, AIZ33827.1, AIZ33828.1 -> Mixed, incl. Lysine biosynthetic process, and Antiport
AIZ33818.1, AIZ33824.1, AIZ33825.1, dapE, AIZ33827.1, AIZ33828.1 -> Mixed, incl. Peptidase dimerisation domain, and ThiF family
AIZ33819.1, AIZ33820.1, dapD, AIZ33822.1, AIZ33823.1 -> Mixed, incl. Antiport, and ArsC family
aspA, ppc, AIZ32031.1, AIZ35533.1, AIZ32323.1, AIZ32395.1, AIZ32862.1, AIZ32980.1, AIZ33205.1, sucD, sucC, AIZ33313.1, AIZ33314.1, AIZ33315.1, sdhB, sdhA, AIZ33318.1, AIZ33319.1, gltA, AIZ33333.1, AIZ33334.1, AIZ33335.1, AIZ33336.1, AIZ33506.1, AIZ33507.1, AIZ33508.1, AIZ33509.1, fumC-2, AIZ33850.1, AIZ33879.1, AIZ33881.1, mqo, fumC, AIZ34405.1, AIZ34406.1, AIZ34407.1, AIZ34408.1, AIZ34409.1, AIZ34474.1, aceE, AIZ34549.1, pckA, AIZ34668.1, gabD, AIZ35005.1, AIZ35006.1, AIZ35062.1, AIZ35148.1, AIZ35449.1, AIZ35450.1, AIZ35451.1, AIZ35452.1 -> Citrate cycle (TCA cycle), and Methane metabolism
AIZ35533.1, AIZ32323.1, AIZ32395.1, AIZ32980.1, AIZ33205.1, sucD, sucC, AIZ33313.1, AIZ33314.1, AIZ33315.1, sdhB, sdhA, AIZ33318.1, AIZ33319.1, gltA, AIZ33506.1, AIZ33507.1, AIZ33508.1, AIZ33509.1, AIZ34474.1, aceE, AIZ34549.1, AIZ34668.1, gabD, AIZ35062.1, AIZ35449.1, AIZ35450.1, AIZ35451.1, AIZ35452.1 -> Citrate cycle (TCA cycle), and Response to nutrient
AIZ35533.1, AIZ33313.1, AIZ33314.1, AIZ33315.1, AIZ33506.1, AIZ33507.1, AIZ33508.1, AIZ33509.1, aceE, AIZ34549.1, AIZ35449.1, AIZ35450.1, AIZ35451.1, AIZ35452.1 -> Oxidoreductase activity, acting on the aldehyde or oxo group of donors, disulfide as acceptor, and Biotin-requiring enzyme
AIZ33313.1, AIZ33314.1, AIZ33315.1, AIZ33506.1, AIZ33507.1, AIZ33508.1, AIZ33509.1 -> Mixed, incl. Dihydrolipoyl dehydrogenase activity, and e3 binding domain
AIZ32323.1, AIZ32395.1, AIZ32980.1, AIZ33205.1, sucD, sucC, sdhB, sdhA, AIZ33318.1, AIZ33319.1, gltA, AIZ34668.1, gabD, AIZ35062.1 -> Tricarboxylic acid cycle, and Butanoate metabolism
sucD, sucC, sdhB, sdhA, AIZ33318.1, AIZ33319.1 -> Succinate dehydrogenase activity, and succinate-CoA ligase activity
aspA, ppc, AIZ32031.1, AIZ32862.1, AIZ33333.1, AIZ33334.1, AIZ33335.1, AIZ33336.1, fumC-2, AIZ33850.1, AIZ33879.1, AIZ33881.1, mqo, fumC, AIZ34405.1, AIZ34406.1, AIZ34407.1, AIZ34408.1, AIZ34409.1, pckA, AIZ35005.1, AIZ35006.1, AIZ35148.1 -> Pyruvate metabolism, and Formate dehydrogenase (NAD+) activity
ppc, AIZ33333.1, AIZ33334.1, AIZ33335.1, AIZ33336.1, AIZ33850.1, AIZ33879.1, mqo, AIZ34405.1, AIZ34406.1, AIZ34407.1, AIZ34408.1, AIZ34409.1, pckA, AIZ35005.1, AIZ35006.1 -> Methane metabolism, and Oxaloacetate decarboxylase activity
AIZ34405.1, AIZ34406.1, AIZ34407.1, AIZ34408.1, AIZ34409.1 -> Formate oxidation, and Formate dehydrogenase (cytochrome-c-553) activity
rplM, secY, rplO, rpmD, rplR, rplF -> Mixed, incl. Large ribosomal subunit, and Peptide binding
ppc, AIZ33879.1, pckA, AIZ35005.1, AIZ35006.1 -> Phosphoenolpyruvate carboxykinase activity, and ATP-grasp domain
aspA, fumC-2, AIZ33881.1, fumC, AIZ35148.1 -> Fumarate hydratase activity
lldD, AIZ35510.1, ilvH, ilvC, leuA, AIZ31996.1, AIZ32018.1, AIZ35531.1, leuC, leuD, leuB, AIZ32643.1, AIZ34036.1, AIZ34411.1, ilvD -> Valine, leucine and isoleucine biosynthesis, and Lactate dehydrogenase activity
AIZ35510.1, ilvH, ilvC, AIZ31996.1, leuC, leuD, leuB -> C5-Branched dibasic acid metabolism
AIZ31647.1, AIZ31648.1, AIZ31649.1, AIZ31650.1, cyoE, AIZ32076.1, AIZ32118.1, acpP, fadH, AIZ32436.1, AIZ32437.1, AIZ32438.1, AIZ32439.1, AIZ32440.1, AIZ32441.1, AIZ32442.1, AIZ35549.1, AIZ32940.1, nuoA, nuoB, nuoC, AIZ33168.1, AIZ33169.1, AIZ33170.1, nuoH, nuoI, AIZ33173.1, nuoK, AIZ33175.1, AIZ33176.1, nuoN, AIZ33880.1, AIZ33887.1, AIZ33970.1, AIZ33971.1, AIZ33972.1, AIZ34043.1, AIZ34087.1, AIZ34203.1, AIZ34204.1, AIZ34205.1, AIZ34206.1, AIZ34290.1, AIZ34399.1, AIZ34796.1, AIZ34842.1, AIZ34974.1, AIZ35116.1, AIZ35118.1, AIZ35122.1, AIZ35123.1 -> Mixed, incl. Oxidative phosphorylation, and Cation:cation antiporter activity
AIZ31647.1, AIZ31648.1, AIZ31649.1, AIZ31650.1, cyoE, AIZ32118.1, acpP, fadH, AIZ32940.1, nuoA, nuoB, nuoC, AIZ33168.1, AIZ33169.1, AIZ33170.1, nuoH, nuoI, AIZ33173.1, nuoK, AIZ33175.1, AIZ33176.1, nuoN, AIZ33880.1, AIZ33887.1, AIZ33970.1, AIZ33971.1, AIZ33972.1, AIZ34043.1, AIZ34087.1, AIZ34203.1, AIZ34204.1, AIZ34205.1, AIZ34206.1, AIZ34290.1, AIZ34399.1, AIZ34796.1, AIZ34842.1, AIZ34974.1, AIZ35116.1, AIZ35122.1, AIZ35123.1 -> Oxidative phosphorylation, and Peptidase M16 inactive domain
AIZ31647.1, AIZ31648.1, AIZ31649.1, AIZ31650.1, cyoE, AIZ32118.1, acpP, fadH, AIZ32940.1, nuoA, nuoB, nuoC, AIZ33168.1, AIZ33169.1, AIZ33170.1, nuoH, nuoI, AIZ33173.1, nuoK, AIZ33175.1, AIZ33176.1, nuoN, AIZ33880.1, AIZ33887.1, AIZ33970.1, AIZ33971.1, AIZ33972.1, AIZ34043.1, AIZ34087.1, AIZ34290.1, AIZ34796.1, AIZ34842.1, AIZ34974.1, AIZ35116.1, AIZ35122.1, AIZ35123.1 -> Mixed, incl. Oxidoreduction-driven active transmembrane transporter activity, and Peptidase M16 inactive domain
AIZ31647.1, AIZ31648.1, AIZ31649.1, AIZ31650.1, cyoE, AIZ32940.1, nuoA, nuoB, nuoC, AIZ33168.1, AIZ33169.1, AIZ33170.1, nuoH, nuoI, AIZ33173.1, nuoK, AIZ33175.1, AIZ33176.1, nuoN, AIZ33887.1, AIZ33970.1, AIZ33971.1, AIZ33972.1, AIZ34087.1, AIZ34842.1, AIZ35116.1, AIZ35122.1, AIZ35123.1 -> Oxidoreduction-driven active transmembrane transporter activity, and Peptidase M16 inactive domain
nuoA, nuoB, nuoC, AIZ33170.1, nuoH, nuoI, AIZ33173.1, nuoK, AIZ33175.1, AIZ33176.1, nuoN -> Quinone
AIZ31647.1, AIZ31648.1, AIZ31649.1, AIZ31650.1, cyoE, AIZ32940.1, AIZ33887.1, AIZ33970.1, AIZ33971.1, AIZ33972.1, AIZ34842.1, AIZ35122.1, AIZ35123.1 -> Mixed, incl. Oxidoreductase activity, acting on diphenols and related substances as donors, and Peptidase M16 inactive domain
AIZ33887.1, AIZ33970.1, AIZ33971.1, AIZ33972.1, AIZ35122.1, AIZ35123.1 -> Ubiquinol-cytochrome-c reductase activity, and Peptidase M16 inactive domain
AIZ31647.1, AIZ31648.1, AIZ31649.1, AIZ31650.1, cyoE -> Cytochrome bo3 ubiquinol oxidase activity, and Heme biosynthesis
fadH, AIZ33880.1, AIZ34043.1, AIZ34290.1, AIZ34796.1, AIZ34974.1 -> 2Fe-2S iron-sulfur cluster binding domain, and NADH:flavin oxidoreductase / NADH oxidase family
AIZ32436.1, AIZ32437.1, AIZ32438.1, AIZ32439.1, AIZ32440.1, AIZ32441.1 -> Cation:cation antiporter activity
tpiA, pgi, gapA, edd, AIZ31795.1, zwf, AIZ31807.1, AIZ31808.1, AIZ31907.1, AIZ32280.1, AIZ32281.1, AIZ32326.1, AIZ32649.1, AIZ32650.1, glgB, AIZ32655.1, AIZ32656.1, AIZ32657.1, AIZ32658.1, AIZ32659.1, glgA, AIZ32661.1, zwf-2, AIZ32777.1, AIZ33007.1, AIZ33013.1, AIZ35599.1, AIZ33071.1, tal, AIZ33373.1, eno, AIZ34481.1, rpiA, AIZ34954.1, AIZ35001.1, AIZ35022.1, AIZ35052.1, gpmI, AIZ35230.1, fbp, AIZ35298.1, gapA-2, pgk, AIZ35713.1, AIZ35301.1, AIZ35302.1 -> Pentose phosphate pathway, and Starch and sucrose metabolism
tpiA, pgi, gapA, edd, AIZ31795.1, zwf, AIZ31807.1, AIZ31808.1, AIZ31907.1, AIZ32280.1, AIZ32281.1, AIZ32661.1, zwf-2, AIZ32777.1, AIZ33007.1, tal, AIZ33373.1, eno, AIZ34481.1, rpiA, AIZ34954.1, AIZ35001.1, AIZ35022.1, gpmI, fbp, AIZ35298.1, pgk, AIZ35302.1 -> Pentose phosphate pathway, and Glycolytic process
tpiA, pgi, gapA, edd, AIZ31795.1, zwf, AIZ31807.1, AIZ31808.1, AIZ32280.1, AIZ32281.1, zwf-2, AIZ32777.1, tal, AIZ33373.1, eno, AIZ34954.1, AIZ35001.1, gpmI, fbp, AIZ35298.1, pgk, AIZ35302.1 -> Hexose metabolic process, and Pentose phosphate pathway
tpiA, pgi, gapA, AIZ32777.1, tal, AIZ33373.1, AIZ34954.1, fbp, AIZ35298.1, pgk, AIZ35302.1 -> Hexose metabolic process, and Transketolase or transaldolase activity
tpiA, gapA, AIZ34954.1, pgk, AIZ35302.1 -> glyceraldehyde-3-phosphate dehydrogenase (NAD+) (phosphorylating) activity, and Glycolysis
rpsO, rpsB, rpsI, rpsF, rpsR -> Ribosome
edd, AIZ31795.1, zwf, AIZ31807.1, AIZ31808.1, zwf-2, AIZ35001.1 -> Pentose-phosphate shunt, oxidative branch, and Dehydratase family
AIZ32649.1, AIZ32650.1, glgB, AIZ32655.1, AIZ32656.1, AIZ32657.1, AIZ32658.1, AIZ32659.1, glgA, AIZ33013.1, AIZ35230.1 -> Starch and sucrose metabolism
AIZ32649.1, AIZ32650.1, glgB, AIZ32655.1, AIZ32658.1, glgA -> Glycogen metabolic process, and Alpha-glucan metabolic process
